# Cadherin signaling - Leptinotarsa decemlineata (Colorado potato beetle)
KEGG pathway ldc04519
Organism: Leptinotarsa decemlineata (Colorado potato beetle) (Eukaryotes > Animals > Insects > Coleoptera)
Genes are placed on KEGG's reference pathway by orthology. The organism may not use every step.

Interactions and regulation (reference wiring, genes placed by orthology):
  Key: -> activation, -| inhibition, => induced expression, =| repressed expression, --- binding, -+- dissociation, ..> indirect effect, -/- lost interaction, ... state change.
  the complex of 111514916 [ABI2] + HSPC300 + Hem + Sra-1 -> Arpc5 group (Arpc5, Arpc4, Arpc1, Arp3, Arp2, Arpc2, 111504351 [ARPC3])
  Arpc5 group -> 111503369 [ACTB_G1] group (111503369 [ACTB_G1], 111512535 [ACTB_G1], 111514831 [ACTB_G1], 111516602 [ACTB_G1], 111517217 [ACTB_G1])
  wg group (wg, Wnt6, Wnt2, Wnt4, 111502748 [WNT4], 111509476 [WNT4], 111513953 [WNT5]) -> the complex of arr + fz2/fz/111505404 [FZD4]
  the complex of arr + fz2/fz/111505404 [FZD4] -> dsh
  dsh -| the complex of sgg + Axn + 111505255 [APC]
  111505336 [CDH23] -+- p120ctn
  p120ctn -> Vav
  p120ctn -| 111507681 [RHOA]/111514227 [RHOA]
  Vav -> 111509612 [CDC42]; Mtl group (Mtl, 111510738 [RAC1], 111516722 [RAC1], 111517187 [RAC1], 111517970 [RAC1])
  111507681 [RHOA]/111514227 [RHOA] -> Rok
  Rok -> 111508410 [IKBKB] (indirect effect)
  111508410 [IKBKB] -> cact/111504585 [NFKBIA] (phosphorylation)
  cact/111504585 [NFKBIA] -+- Rel
  Axn -> the complex of sgg + 111505255 [APC] + 111512585 [CSNK1A]
  111502123 [CTNNA] -| 111508410 [IKBKB]
  111505336 [CDH23] --- p120ctn
  111505336 [CDH23] -> Egfr; Cad96Ca
  p120ctn -> RhoGAPp190
  RhoGAPp190 -| 111507681 [RHOA]/111514227 [RHOA]
  111502123 [CTNNA] --- jub; 111503369 [ACTB_G1] group; cno group (cno, pyd, Vinc, Actn)
  111502123 [CTNNA] -> the complex of kibra + Mer
  jub -> the complex of scalloped + yki/111515469 [YAP1] (indirect effect)
  jub -| the complex of 111513783 [LATS1_2] + mats
  the complex of 111513783 [LATS1_2] + mats -| the complex of scalloped + yki/111515469 [YAP1] (phosphorylation)
  cno group --- 111503369 [ACTB_G1] group
  kibra -> the complex of 111513783 [LATS1_2] + mats
  Mer -> the complex of sav + 111503645 [STK3]
  the complex of sav + 111503645 [STK3] -> 111513783 [LATS1_2] (phosphorylation)
  Tao -> lic (phosphorylation)
  lic -> 111503651 [P38] (phosphorylation)
  111503651 [P38] -> Tao
  Egfr -> Ras64B/Ras85D/111515120 [MRAS] (indirect effect)
  Dsor1 -> rl (phosphorylation)
  the complex of 111514916 [ABI2] + HSPC300 + Hem + Sra-1 -> Arpc5 group
  111503369 [ACTB_G1] group -> Grd group (Grd, Rdl, Lcch3, 111515159 [GABRA], 111513196 [GABRB]) (indirect effect)
  Sur-8 -> Ras64B/Ras85D/111515120 [MRAS]
  Cad99C --- 111505336 [CDH23]
  111505336 [CDH23] --- 111501998 [USH1C]
  111501998 [USH1C] --- Myo95E group (Myo95E, Myo31DF, Myo61F, ck, 111503937 [MYO7A])
  111505336 [CDH23] --- Cad99C
  Cad99C --- the complex of Tmhs/111518144 [LHFPL] + 111505046 [TMIE] + 111515783 [TMC] + Cib2
  wg group -> the complex of arr + fz2/fz/111505404 [FZD4]
  ds --- ft
  ft --- sdt; Gug
  stan --- the complex of stan + Vang
  kug --- Gug; Hem group (Hem, Sra-1, HSPC300, 111514916 [ABI2]); ena/111516115 [ENAH]
  Vang -> esn
  111513953 [WNT5] -> the complex of stan + fz2/fz/111505404 [FZD4]
  the complex of stan + fz2/fz/111505404 [FZD4] -> the complex of dsh + 111511195 [ANKRD6]
  the complex of dsh + 111511195 [ANKRD6] -> DAAM
  the complex of dsh + 111511195 [ANKRD6] -> Mtl group (indirect effect)
  DAAM -+- 111507681 [RHOA]/111514227 [RHOA]
  111507681 [RHOA]/111514227 [RHOA] -> bsk (indirect effect)
  Mtl group -> bsk (indirect effect)

Genes:
  111505336: cadherin-23-like [K06813]
  p120ctn (111509385): catenin delta-2 [K23491]
  Vav (111518157): protein vav [K05730]
  111509612: cdc42 homolog [K04393]
  111510738: ras-related protein Rac1 [K04392]
  Mtl (111515493): ras-related C3 botulinum toxin substrate 1 [K04392]
  111516722: ras-like GTP-binding protein RhoL [K04392]
  111517187: ras-like GTP-binding protein RhoL [K04392]
  111517970: rac-like GTP-binding protein ARAC8 [K04392]
  111507681: ras-like GTP-binding protein Rho1 [K04513]
  111514227: ras-like GTP-binding protein Rho1 [K04513]
  Rok (111508424): rho-associated protein kinase 1 [K04514; EC 2.7.11.39]
  111502748: protein Wnt-1-like [K00408]
  111509476: protein Wnt-11b-1-like [K00408]
  111513953: protein Wnt-5b-like [K00444]
  Wnt6 (111506601): protein Wnt-6-like [K00445]
  Wnt2 (111512579): protein Wnt-2-like [K00572]
  Wnt4 (111513396): protein Wnt-4-like [K01064]
  wg (111510902): protein Wnt-1 [K03209]
  111505404: frizzled-4-like [K02354]
  fz2 (111512297): frizzled-2 [K02375]
  fz (111510930): frizzled-1-like [K02432]
  arr (111507472): low-density lipoprotein receptor-related protein 6 [K03068]
  dsh (111507455): segment polarity protein dishevelled homolog DVL-3 isoform X1 [K02353]
  sgg (111513233): glycogen synthase kinase-3 beta isoform X1 [K03083; EC 2.7.11.26]
  Axn (111513773): axin isoform X1 [K02157]
  111505255: adenomatous polyposis coli protein-like [K02085]
  111509897: protein pangolin, isoforms A/H/I/S [K04491]
  nej (111517509): histone acetyltransferase p300 isoform X1 [K04498; EC 2.3.1.48]
  111502123: catenin alpha [K05691]
  111508410: inhibitor of nuclear factor kappa-B kinase subunit alpha-like isoform X1 [K07209; EC 2.7.11.10]
  111504585: NF-kappa-B inhibitor cactus-like [K04734]
  cact (111517310): NF-kappa-B inhibitor cactus-like [K04734]
  Rel (111518178): nuclear factor NF-kappa-B p110 subunit-like [K02580]
  kibra (111503788): protein kibra isoform X1 [K16685]
  Mer (111504924): merlin [K16684]
  mats (111510678): MOB kinase activator-like 1 [K06685]
  111513783: serine/threonine-protein kinase Warts [K08791; EC 2.7.11.1]
  111503645: serine/threonine-protein kinase hippo-like [K04412]
  sav (111518216): protein salvador homolog 1 [K16686]
  111515469: transcriptional coactivator YAP1-A-like [K16687]
  yki (111516517): transcriptional coactivator YAP1-A-like [K16687]
  scalloped (111517199): transcriptional enhancer factor TEF-1 [K09448]
  jub (111503913): LIM domain-containing protein jub [K16682]
  111503369: actin, cytoplasmic A3a [K05692]
  111512535: actin-3, muscle-specific [K05692]
  111514831: actin, clone 302-like [K05692]
  111516602: actin, clone 302-like [K05692]
  111517217: actin, clone 403-like [K05692]
  cno (111503120): afadin isoform X1 [K05702]
  pyd (111507897): tight junction protein ZO-1 [K05701]
  Vinc (111517898): vinculin isoform X1 [K05700]
  Actn (111502219): alpha-actinin, sarcomeric isoform X1 [K05699]
  RhoGAPp190 (111513574): rho GTPase-activating protein 190 [K05732]
  Egfr (111509620): epidermal growth factor receptor [K04361; EC 2.7.10.1]
  Cad96Ca (111502871): tyrosine kinase receptor Cad96Ca [K04362; EC 2.7.10.1]
  Ras85D (111506497): GTPase HRas [K07827]
  111515120: ras-related protein M-Ras-like [K07831]
  Ras64B (111504727): ras-like protein 2 [K07830]
  Dsor1 (111509423): dual specificity mitogen-activated protein kinase kinase dSOR1 [K04368; EC 2.7.12.2]
  rl (111515483): mitogen-activated protein kinase 1 [K04371; EC 2.7.11.24]
  Sur-8 (111509158): leucine-rich repeat protein soc-2 homolog [K19613]
  14-3-3zeta (111516524): 14-3-3 protein zeta [K16197]
  14-3-3epsilon (111517893): 14-3-3 protein epsilon [K06630]
  Hem (111507219): membrane-associated protein Hem [K05750]
  111514916: abl interactor 2 [K05751]
  Sra-1 (111515449): cytoplasmic FMR1-interacting protein [K05749]
  HSPC300 (111509922): protein BRICK1 [K05752]
  Arp2 (111511211): actin-related protein 2 [K17260]
  Arp3 (111503593): actin-related protein 3 [K18584]
  Arpc1 (111504615): actin-related protein 2/3 complex subunit 1A [K05757]
  Arpc2 (111504181): probable actin-related protein 2/3 complex subunit 2 [K05758]
  111504351: actin-related protein 2/3 complex subunit 3 [K05756]
  Arpc4 (111504459): actin-related protein 2/3 complex subunit 4 [K05755]
  Arpc5 (111508513): actin-related protein 2/3 complex subunit 5-like protein [K05754]
  Fak (111516522): focal adhesion kinase 1-like [K05725; EC 2.7.10.2]
  111512585: casein kinase I isoform X1 [K08957; EC 2.7.11.1]
  111505843: disintegrin and metalloproteinase domain-containing protein 10-like [K06704; EC 3.4.24.81]
  kuz (111507221): disintegrin and metalloproteinase domain-containing protein 10 [K06704; EC 3.4.24.81]
  111507902: disintegrin and metalloproteinase domain-containing protein 10-like [K06704; EC 3.4.24.81]
  Psn (111509889): presenilin-1 [K04505; EC 3.4.23.-]
  pen-2 (111504734): gamma-secretase subunit pen-2 [K06170]
  Nct (111507536): nicastrin [K06171]
  aph-1 (111513385): gamma-secretase subunit Aph-1 [K06172]
  111510246: serine/threonine-protein phosphatase alpha-2 isoform-like isoform X1 [K06269; EC 3.1.3.16]
  111512654: serine/threonine-protein phosphatase PP1-beta catalytic subunit [K06269; EC 3.1.3.16]
  111518276: serine/threonine-protein phosphatase alpha-2 isoform [K06269; EC 3.1.3.16]
  dnt (111505482): tyrosine-protein kinase Dnt [K05128; EC 2.7.10.1]
  Tao (111506790): serine/threonine-protein kinase Tao isoform X1 [K04429; EC 2.7.11.1]
  lic (111506752): dual specificity mitogen-activated protein kinase kinase 3 [K04432; EC 2.7.12.2]
  111503651: LOW QUALITY PROTEIN: mitogen-activated protein kinase 14B-like [K04441; EC 2.7.11.24]
  Grd (111513805): gamma-aminobutyric acid receptor alpha-like isoform X1 [K05175]
  111515159: gamma-aminobutyric acid receptor alpha-like [K05175]
  Rdl (111502360): gamma-aminobutyric acid receptor subunit beta [K05181]
  Lcch3 (111512228): gamma-aminobutyric acid receptor subunit beta-like [K05181]
  111513196: gamma-aminobutyric acid receptor subunit beta-like [K05181]
  Cad99C (111511017): cadherin-99C-like [K16500]
  111501998: harmonin isoform X1 [K21877]
  111503937: myosin-VIIa-like [K10359]
  ck (111507995): myosin-VIIa [K10359]
  Myo95E (111510157): unconventional myosin-Ia [K10356]
  Myo31DF (111512641): myosin-IA isoform X1 [K10356]
  Myo61F (111514523): myosin-IB [K10356]
  Tmhs (111506922): LHFPL tetraspan subfamily member 3 protein [K23893]
  111518144: LHFPL tetraspan subfamily member 2a protein [K23893]
  111505046: uncharacterized protein LOC111505046 [K23907]
  111515783: transmembrane channel-like protein 7 [K21988]
  Cib2 (111506117): calcium and integrin-binding family member 2 [K23837]
  ds (111503330): protein dachsous [K16507]
  ft (111503227): cadherin-related tumor suppressor-like [K16669]
  sdt (111503162): MAGUK p55 subfamily member 5-A isoform X1 [K06091]
  Gug (111502776): LOW QUALITY PROTEIN: arginine-glutamic acid dipeptide repeats protein [K05628]
  kug (111507315): fat-like cadherin-related tumor suppressor homolog [K16506]
  ena (111515198): protein enabled-like [K05746]
  111516115: protein enabled-like [K05746]
  stan (111513819): protocadherin-like wing polarity protein stan [K04600]
  Vang (111504237): LOW QUALITY PROTEIN: vang-like protein 2 [K04510]
  esn (111501962): protein prickle-like [K04511]
  111511195: ankyrin repeat domain-containing protein 6-like [K21435]
  DAAM (111503550): disheveled-associated activator of morphogenesis 1-A [K04512]
  bsk (111517435): stress-activated protein kinase JNK isoform X1 [K04440; EC 2.7.11.24]
